Streptomycin biosynthesis - Fusobacterium mortiferum
KEGG pathway fmo00521
Organism: Fusobacterium mortiferum (Prokaryotes > Bacteria > Fusobacteriota > Fusobacterium)
The steps and any description are KEGG's general ones. This genome's genes are matched to them by orthology.
Class: Metabolism > Biosynthesis of other secondary metabolites

[dTDP-L-Rha biosynthesis, Glc-1P => dTDP-L-Rha (module M00793, complete in this genome)]
1) D-Glucose 1-phosphate => dTDP-glucose. dTTP + D-Glucose 1-phosphate <=> Diphosphate + dTDP-glucose (R02328, EC 2.7.7.24). Catalysed by glucose-1-phosphate thymidylyltransferase: rfbA (C4N19_04990).
2) dTDP-glucose => dTDP-4-oxo-6-deoxy-D-glucose. dTDP-glucose <=> dTDP-4-oxo-6-deoxy-D-glucose + H2O (R06513, EC 4.2.1.46). Catalysed by dTDP-glucose 4,6-dehydratase: C4N19_05405.
3) dTDP-4-oxo-6-deoxy-D-glucose <=> dTDP-4-dehydro-beta-L-rhamnose (R06514, EC 5.1.3.13). Catalysed by dTDP-4-dehydrorhamnose 3,5-epimerase/reductase: C4N19_05400.
4) dTDP-4-dehydro-beta-L-rhamnose => dTDP-L-rhamnose. dTDP-L-rhamnose + NADP+ <=> dTDP-4-dehydro-beta-L-rhamnose + NADPH + H+ (R02777, EC 1.1.1.133). Catalysed by dTDP-4-dehydrorhamnose reductase: C4N19_00410; dTDP-4-dehydrorhamnose 3,5-epimerase/reductase: C4N19_05400.

[Further reactions]
  D-Glucose 1-phosphate <=> D-Glucose 6-phosphate (R08639, EC 5.4.2.2). Catalysed by phosphoglucomutase: C4N19_07980.
  D-Glucose => D-Glucose 6-phosphate. ATP + D-Glucose <=> ADP + D-Glucose 6-phosphate (R00299, EC 2.7.1.2). Catalysed by glucokinase: C4N19_04710, C4N19_05370.

[Modules complete in this genome]
  dTDP-L-Rha biosynthesis, Glc-1P => dTDP-L-Rha (M00793)
